Organism: Heterocephalus glaber
Source: Rat Genome Database Pathway Ontology annotations
Evidence codes: ISO sequence orthology

Genes annotated directly (3):
- Btd (biotinidase): ISO from SMPDB
- Hlcs (holocarboxylase synthetase): ISO from SMPDB
- Spcs1 (signal peptidase complex subunit 1): ISO from SMPDB

Pathway: biotin metabolic pathway
Those metabolic reactions involved in the synthesis, utilization and/or degradation of biotin, also known as vitamin B7 or H, a water-soluble vitamin. Biotin assists in various metabolic reactions and processes.
Identifier: PW:0000139
Parent terms: is a metabolic pathway of cofactors, vitamins, nutrients
